Transport, Inner Membrane in Chryseobacterium hispalense DSM 25574
Subsystem of EMBL GEMs Chryseobacterium hispalense DSM 25574, a genome-scale metabolic model of Chryseobacterium hispalense DSM 25574. It holds 106 reactions and 34 genes.
The model file names no subsystems; reactions are grouped by the subsystem or pathway that their identifiers have in BiGG, VMH, KEGG or MetaCyc, so a group may be only a fragment of its pathway.

1. 1,2 diacylglycerol transport via flipping (periplasm to cytoplasm, n-C12:0)
   1,2-Diacyl-sn-glycerol (didodecanoyl, n-C12:0) [periplasm] => 1,2-Diacyl-sn-glycerol (didodecanoyl, n-C12:0) [cytosol]

2. 1,2 diacylglycerol transport via flipping (periplasm to cytoplasm, n-C14:0)
   1,2-Diacyl-sn-glycerol (ditetradecanoyl, n-C14:0) [periplasm] => 1,2-Diacyl-sn-glycerol (ditetradecanoyl, n-C14:0) [cytosol]

3. 1,2 diacylglycerol transport via flipping (periplasm to cytoplasm, n-C16:1)
   1,2-Diacyl-sn-glycerol (dihexadec-9-enoyl, n-C16:1) [periplasm] => 1,2-Diacyl-sn-glycerol (dihexadec-9-enoyl, n-C16:1) [cytosol]

4. 1,2 diacylglycerol transport via flipping (periplasm to cytoplasm, n-C18:0)
   1,2-Diacyl-sn-glycerol (dioctadecanoyl, n-C18:0) [periplasm] => 1,2-Diacyl-sn-glycerol (dioctadecanoyl, n-C18:0) [cytosol]

5. 1,2 diacylglycerol transport via flipping (periplasm to cytoplasm, n-C18:1)
   1,2-Diacyl-sn-glycerol (dioctadec-11-enoyl, n-C18:1) [periplasm] => 1,2-Diacyl-sn-glycerol (dioctadec-11-enoyl, n-C18:1) [cytosol]

6. 1,4-alpha-D-glucan transport via ABC system (periplasm)
   ATP [cytosol] + H2O [cytosol] + 1,4-alpha-D-glucan [periplasm] => 1,4-alpha-D-glucan [cytosol] + ADP [cytosol] + H+ [cytosol] + Phosphate [cytosol]

7. 2-Acyl-sn-glycero-3-phosphoethanolamine (n-C14:1) transporter via facilitated diffusion (periplasm)
   2-Acyl-sn-glycero-3-phosphoethanolamine (n-C14:1) [periplasm] => 2-Acyl-sn-glycero-3-phosphoethanolamine (n-C14:1) [cytosol]

8. 2-Acyl-sn-glycero-3-phosphoethanolamine (n-C16:0) transporter via facilitated diffusion (periplasm)
   2-Acyl-sn-glycero-3-phosphoethanolamine (n-C16:0) [periplasm] => 2-Acyl-sn-glycero-3-phosphoethanolamine (n-C16:0) [cytosol]

9. 2-Acyl-sn-glycero-3-phosphoethanolamine (n-C18:0) transporter via facilitated diffusion (periplasm)
   2-Acyl-sn-glycero-3-phosphoethanolamine (n-C18:0) [periplasm] => 2-Acyl-sn-glycero-3-phosphoethanolamine (n-C18:0) [cytosol]

10. 2-Acyl-sn-glycero-3-phosphoglycerol (n-C12:0) transporter via facilitated diffusion (periplasm)
   2-Acyl-sn-glycero-3-phosphoglycerol (n-C12:0) [periplasm] => 2-Acyl-sn-glycero-3-phosphoglycerol (n-C12:0) [cytosol]

11. 2-Acyl-sn-glycero-3-phosphoglycerol (n-C14:0) transporter via facilitated diffusion (periplasm)
   2-Acyl-sn-glycero-3-phosphoglycerol (n-C14:0) [periplasm] => 2-Acyl-sn-glycero-3-phosphoglycerol (n-C14:0) [cytosol]

12. 2-Acyl-sn-glycero-3-phosphoglycerol (n-C14:1) transporter via facilitated diffusion (periplasm)
   2-Acyl-sn-glycero-3-phosphoglycerol (n-C14:1) [periplasm] => 2-Acyl-sn-glycero-3-phosphoglycerol (n-C14:1) [cytosol]

13. 2-Acyl-sn-glycero-3-phosphoglycerol (n-C16:0) transporter via facilitated diffusion (periplasm)
   2-Acyl-sn-glycero-3-phosphoglycerol (n-C16:0) [periplasm] => 2-Acyl-sn-glycero-3-phosphoglycerol (n-C16:0) [cytosol]

14. 2-Acyl-sn-glycero-3-phosphoglycerol (n-C16:1) transporter via facilitated diffusion (periplasm)
   2-Acyl-sn-glycero-3-phosphoglycerol (n-C16:1) [periplasm] => 2-Acyl-sn-glycero-3-phosphoglycerol (n-C16:1) [cytosol]

15. 2-Acyl-sn-glycero-3-phosphoglycerol (n-C18:1) transporter via facilitated diffusion (periplasm)
   2-Acyl-sn-glycero-3-phosphoglycerol (n-C18:1) [periplasm] => 2-Acyl-sn-glycero-3-phosphoglycerol (n-C18:1) [cytosol]

16. 2-oxobutanoate transport out via proton symport (periplasm)
   2-Oxobutanoate [cytosol] + H+ [cytosol] => H+ [periplasm] + 2-Oxobutanoate [periplasm]

17. 4 hydroxyphenylacetate transport in via proton symport periplasm
   H+ [periplasm] + 4-Hydroxyphenylacetate [periplasm] => H+ [cytosol] + 4-Hydroxyphenylacetate [cytosol]

18. Acetate reversible transport via proton symport (periplasm)
   Acetate [periplasm] + H+ [periplasm] <=> Acetate [cytosol] + H+ [cytosol]
   Genes: WP_029294133.1

19. Adenosine transport in via proton symport (periplasm)
   Adenosine [periplasm] + H+ [periplasm] <=> Adenosine [cytosol] + H+ [cytosol]
   Genes: WP_029293467.1

20. 2-oxoglutarate reversible transport via symport (periplasm)
   2-Oxoglutarate [periplasm] + H+ [periplasm] <=> 2-Oxoglutarate [cytosol] + H+ [cytosol]
   Genes: WP_029295608.1

21. Arsenite transporter via sodium antiport (periplasm)
   Arsenite [cytosol] + Sodium [periplasm] => Sodium [cytosol] + Arsenite [periplasm]
   Genes: WP_002981111.1

22. Aspartate transport via proton symport (2 H) (periplasm)
   L-Aspartate [periplasm] + 2 H+ [periplasm] => L-Aspartate [cytosol] + 2 H+ [cytosol]
   Genes: WP_029294133.1

23. L-aspartate transport in via proton symport (periplasm)
   L-Aspartate [periplasm] + H+ [periplasm] => L-Aspartate [cytosol] + H+ [cytosol]
   Genes: WP_029294823.1

24. Benzoate transport in via proton symport (periplasm)
   H+ [periplasm] + Benzoate [periplasm] => H+ [cytosol] + Benzoate [cytosol]
   Genes: WP_029294133.1

25. CO2 transporter via diffusion (periplasm)
   CO2 [periplasm] <=> CO2 [cytosol]
   Genes: none (spontaneous)

26. L-cysteine export via facilitated transport
   L-Cysteine [cytosol] => L-Cysteine [periplasm]
   Genes: WP_029295937.1

27. Cytidine transport in via proton symport (periplasm)
   Cytidine [periplasm] + H+ [periplasm] <=> Cytidine [cytosol] + H+ [cytosol]
   Genes: WP_029293467.1

28. Deoxyadenosine transport in via proton symport (periplasm)
   Deoxyadenosine [periplasm] + H+ [periplasm] => Deoxyadenosine [cytosol] + H+ [cytosol]
   Genes: WP_029293467.1

29. D-arabinose transport via proton antiport (periplasm)
   H+ [periplasm] + D Arabinose [cytosol] => H+ [cytosol] + D Arabinose [periplasm]
   Genes: WP_029293085.1 or WP_051686397.1

30. Deoxycytidine transport in via proton symport (periplasm)
   Deoxycytidine [periplasm] + H+ [periplasm] => Deoxycytidine [cytosol] + H+ [cytosol]
   Genes: WP_029293467.1

31. Deoxyguanosine transport in via proton symport (periplasm)
   Deoxyguanosine [periplasm] + H+ [periplasm] => Deoxyguanosine [cytosol] + H+ [cytosol]
   Genes: WP_029293467.1

32. Deoxyinosine transport in via proton symport (periplasm)
   Deoxyinosine [periplasm] + H+ [periplasm] => Deoxyinosine [cytosol] + H+ [cytosol]
   Genes: WP_029293467.1

33. Deoxyuridine transport in via proton symport (periplasm)
   Deoxyuridine [periplasm] + H+ [periplasm] => Deoxyuridine [cytosol] + H+ [cytosol]
   Genes: WP_029293467.1

34. Ethanol reversible transport via diffusion (periplasm)
   Ethanol [periplasm] <=> Ethanol [cytosol]
   Genes: none (spontaneous)

35. Fatty-acid--CoA ligase (isobutanoate transport via vectoral Co-A coupling)
   ATP [cytosol] + CoA [cytosol] + H+ [periplasm] + Isobutyrate [periplasm] => AMP [cytosol] + H+ [cytosol] + Diphosphate [cytosol] + Isobutyryl-CoA [cytosol]

36. Iron (II) transport via ABC system (GTP) (periplasm)
   GTP [cytosol] + H2O [cytosol] + Fe2+ [periplasm] => Fe2+ [cytosol] + GDP [cytosol] + H+ [cytosol] + Phosphate [cytosol]
   Genes: WP_029293628.1

37. Iron (III) transport via ABC system (GTP) (periplasm)
   GTP [cytosol] + H2O [cytosol] + Fe3+ [periplasm] => Fe3+ [cytosol] + GDP [cytosol] + H+ [cytosol] + Phosphate [cytosol]
   Genes: WP_029293628.1

38. Enterochelin transport (secretion)
   Enterochelin [cytosol] + H+ [periplasm] => H+ [cytosol] + Enterochelin [periplasm]
   Genes: WP_029298000.1

39. Fumarate transport via proton symport (2 H) (periplasm)
   Fumarate [periplasm] + 2 H+ [periplasm] => Fumarate [cytosol] + 2 H+ [cytosol]
   Genes: WP_029294133.1

40. D-galacturonate transport via proton symport, reversible (periplasm)
   D-Galacturonate [periplasm] + H+ [periplasm] <=> D-Galacturonate [cytosol] + H+ [cytosol]
   Genes: WP_029292499.1

41. D-glucose transport in via proton symport (periplasm)
   D-Glucose [periplasm] + H+ [periplasm] => D-Glucose [cytosol] + H+ [cytosol]

42. D-glucuronate transport via proton symport, reversible (periplasm)
   D-Glucuronate [periplasm] + H+ [periplasm] <=> D-Glucuronate [cytosol] + H+ [cytosol]
   Genes: WP_029292499.1

43. L-glutamate transport via proton symport, reversible (periplasm)
   L-Glutamate [periplasm] + H+ [periplasm] <=> L-Glutamate [cytosol] + H+ [cytosol]
   Genes: WP_029294823.1

44. Glycerol transport via channel (periplasm)
   Glycerol [cytosol] <=> Glycerol [periplasm]
   Genes: none (spontaneous)

45. Guanosine transport in via proton symport (periplasm)
   Guanosine [periplasm] + H+ [periplasm] => Guanosine [cytosol] + H+ [cytosol]
   Genes: WP_029293467.1

46. H2O transport via diffusion (periplasm)
   H2O [periplasm] <=> H2O [cytosol]
   Genes: WP_029294581.1 (can also be spontaneous)

47. Hydrogen transport diffusion (periplasm)
   H2 [periplasm] <=> H2 [cytosol]
   Genes: none (spontaneous)

48. L-isoleucine reversible transport via proton symport (periplasm)
   H+ [periplasm] + L-Isoleucine [periplasm] <=> H+ [cytosol] + L-Isoleucine [cytosol]

49. Na+/myo-inositol symporter (periplasm)
   Myo-Inositol [periplasm] + Sodium [periplasm] => Myo-Inositol [cytosol] + Sodium [cytosol]
   Genes: WP_029292527.1

50. Inosine transport in via proton symport (periplasm)
   H+ [periplasm] + Inosine [periplasm] <=> H+ [cytosol] + Inosine [cytosol]
   Genes: WP_029293467.1

51. KDO(2)-lipid IV A transport via ABC system (periplasm)
   ATP [cytosol] + H2O [cytosol] + KDO(2)-lipid IV(A) [cytosol] => ADP [cytosol] + H+ [cytosol] + Phosphate [cytosol] + KDO(2)-lipid IV(A) [periplasm]
   Genes: WP_029295614.1 or WP_029298063.1

52. L-alanyl-L-glutamate transport in via proton symport (periplasm)
   L-alanine-L-glutamate [periplasm] + H+ [periplasm] => L-alanine-L-glutamate [cytosol] + H+ [cytosol]
   Genes: WP_029298486.1 or WP_029298490.1

53. Lactose transport via proton aniport (periplasm)
   Lactose [cytosol] + H+ [periplasm] => H+ [cytosol] + Lactose [periplasm]
   Genes: WP_051686397.1

54. L-Lyxose transport via proton symport (periplasm)
   H+ [periplasm] + L-Lyxose [periplasm] => H+ [cytosol] + L-Lyxose [cytosol]
   Genes: WP_029293792.1

55. D-Malate transport via proton symport (2 H) (periplasm)
   2 H+ [periplasm] + D-Malate [periplasm] => 2 H+ [cytosol] + D-Malate [cytosol]
   Genes: WP_029294133.1

56. Malate transport via proton symport (2 H) (periplasm)
   2 H+ [periplasm] + L-Malate [periplasm] => 2 H+ [cytosol] + L-Malate [cytosol]
   Genes: WP_029294133.1

57. Methanol reversible transport via diffusion (periplasm)
   Methanol [periplasm] <=> Methanol [cytosol]
   Genes: none (spontaneous)

58. L-methionine transport via ABC system (periplasm)
   ATP [cytosol] + H2O [cytosol] + L-Methionine [periplasm] => ADP [cytosol] + H+ [cytosol] + L-Methionine [cytosol] + Phosphate [cytosol]
   Genes: (WP_029296970.1 and WP_029296972.1) or (WP_029296969.1 and WP_029296970.1 and WP_029296972.1)

59. NMN permease (periplasm)
   NMN [periplasm] => NMN [cytosol]
   Genes: WP_029293959.1

60. Nitrate transport in via proton symport (periplasm)
   H+ [periplasm] + Nitrate [periplasm] => H+ [cytosol] + Nitrate [cytosol]
   Genes: WP_029292755.1

61. Oxaloacetate transport via proton symport 2 H  periplasm
   2 H+ [periplasm] + Oxaloacetate [periplasm] => 2 H+ [cytosol] + Oxaloacetate [cytosol]
   Genes: WP_029294133.1

62. Orotate transport via proton symport (2 H) (periplasm)
   2 H+ [periplasm] + Orotate [periplasm] => 2 H+ [cytosol] + Orotate [cytosol]
   Genes: WP_029294133.1

63. Oxalate:Formate antiporter (periplasm)
   Formate [cytosol] + Oxalate [periplasm] <=> Oxalate [cytosol] + Formate [periplasm]

64. Phosphatidate transport via ABC system (n-C12:0, periplasm)
   ATP [cytosol] + H2O [cytosol] + 1,2-didodecanoyl-sn-glycerol 3-phosphate [cytosol] => ADP [cytosol] + H+ [cytosol] + Phosphate [cytosol] + 1,2-didodecanoyl-sn-glycerol 3-phosphate [periplasm]
   Genes: WP_029295614.1 or WP_029298063.1

65. Phosphatidate transport via ABC system (n-C14:0, periplasm)
   ATP [cytosol] + H2O [cytosol] + 1,2-ditetradecanoyl-sn-glycerol 3-phosphate [cytosol] => ADP [cytosol] + H+ [cytosol] + Phosphate [cytosol] + 1,2-ditetradecanoyl-sn-glycerol 3-phosphate [periplasm]
   Genes: WP_029295614.1 or WP_029298063.1

66. Phosphatidate transport via ABC system (n-C16:1, periplasm)
   ATP [cytosol] + H2O [cytosol] + 1,2-dihexadec-9-enoyl-sn-glycerol 3-phosphate [cytosol] => ADP [cytosol] + H+ [cytosol] + Phosphate [cytosol] + 1,2-dihexadec-9-enoyl-sn-glycerol 3-phosphate [periplasm]
   Genes: WP_029295614.1 or WP_029298063.1

67. Phosphatidate transport via ABC system (n-C18:0, periplasm)
   ATP [cytosol] + H2O [cytosol] + 1,2-dioctadecanoyl-sn-glycerol 3-phosphate [cytosol] => ADP [cytosol] + H+ [cytosol] + Phosphate [cytosol] + 1,2-dioctadecanoyl-sn-glycerol 3-phosphate [periplasm]
   Genes: WP_029295614.1 or WP_029298063.1

68. Phosphatidate transport via ABC system (n-C18:1, periplasm)
   ATP [cytosol] + H2O [cytosol] + 1,2-dioctadec-11-enoyl-sn-glycerol 3-phosphate [cytosol] => ADP [cytosol] + H+ [cytosol] + Phosphate [cytosol] + 1,2-dioctadec-11-enoyl-sn-glycerol 3-phosphate [periplasm]
   Genes: WP_029295614.1 or WP_029298063.1

69. Phenylacetic acid transport via sodium symport MSF
   Sodium [periplasm] + Phenylacetic acid [periplasm] <=> Sodium [cytosol] + Phenylacetic acid [cytosol]

70. Phosphatidylethanolamine transport via ABC system (n-C12:0, periplasm)
   ATP [cytosol] + H2O [cytosol] + Phosphatidylethanolamine (didodecanoyl, n-C12:0) [cytosol] => ADP [cytosol] + H+ [cytosol] + Phosphate [cytosol] + Phosphatidylethanolamine (didodecanoyl, n-C12:0) [periplasm]
   Genes: WP_029295614.1 or WP_029298063.1

71. Phosphatidylethanolamine transport via ABC system (n-C14:0, periplasm)
   ATP [cytosol] + H2O [cytosol] + Phosphatidylethanolamine (ditetradecanoyl, n-C14:0) [cytosol] => ADP [cytosol] + H+ [cytosol] + Phosphate [cytosol] + Phosphatidylethanolamine (ditetradecanoyl, n-C14:0) [periplasm]
   Genes: WP_029295614.1 or WP_029298063.1

72. Phosphatidylethanolamine transport via ABC system (n-C14:1, periplasm)
   ATP [cytosol] + H2O [cytosol] + Phosphatidylethanolamine (ditetradec-7-enoyl, n-C14:1) [cytosol] => ADP [cytosol] + H+ [cytosol] + Phosphate [cytosol] + Phosphatidylethanolamine (ditetradec-7-enoyl, n-C14:1) [periplasm]
   Genes: WP_029295614.1 or WP_029298063.1

73. Phosphatidylethanolamine transport via ABC system (n-C16:0, periplasm)
   ATP [cytosol] + H2O [cytosol] + Phosphatidylethanolamine (dihexadecanoyl, n-C16:0) [cytosol] => ADP [cytosol] + H+ [cytosol] + Phosphate [cytosol] + Phosphatidylethanolamine (dihexadecanoyl, n-C16:0) [periplasm]
   Genes: WP_029295614.1 or WP_029298063.1

74. Phosphatidylethanolamine transport via ABC system (n-C16:1, periplasm)
   ATP [cytosol] + H2O [cytosol] + Phosphatidylethanolamine (dihexadec-9enoyl, n-C16:1) [cytosol] => ADP [cytosol] + H+ [cytosol] + Phosphate [cytosol] + Phosphatidylethanolamine (dihexadec-9enoyl, n-C16:1) [periplasm]
   Genes: WP_029295614.1 or WP_029298063.1

75. Phosphatidylethanolamine transport via ABC system (n-C18:0, periplasm)
   ATP [cytosol] + H2O [cytosol] + Phosphatidylethanolamine (dioctadecanoyl, n-C18:0) [cytosol] => ADP [cytosol] + H+ [cytosol] + Phosphate [cytosol] + Phosphatidylethanolamine (dioctadecanoyl, n-C18:0) [periplasm]
   Genes: WP_029295614.1 or WP_029298063.1

76. Phosphatidylethanolamine transport via ABC system (n-C18:1, periplasm)
   ATP [cytosol] + H2O [cytosol] + Phosphatidylethanolamine (dioctadec-11-enoyl, n-C18:1) [cytosol] => ADP [cytosol] + H+ [cytosol] + Phosphate [cytosol] + Phosphatidylethanolamine (dioctadec-11-enoyl, n-C18:1) [periplasm]
   Genes: WP_029295614.1 or WP_029298063.1

77. Phosphatidylglycerol transport via ABC system (n-C12:0, periplasm)
   ATP [cytosol] + H2O [cytosol] + Phosphatidylglycerol (didodecanoyl, n-C12:0) [cytosol] => ADP [cytosol] + H+ [cytosol] + Phosphate [cytosol] + Phosphatidylglycerol (didodecanoyl, n-C12:0) [periplasm]
   Genes: WP_029295614.1 or WP_029298063.1

78. Phosphatidylglycerol transport via ABC system (n-C14:0, periplasm)
   ATP [cytosol] + H2O [cytosol] + Phosphatidylglycerol (ditetradecanoyl, n-C14:0) [cytosol] => ADP [cytosol] + H+ [cytosol] + Phosphate [cytosol] + Phosphatidylglycerol (ditetradecanoyl, n-C14:0) [periplasm]
   Genes: WP_029295614.1 or WP_029298063.1

79. Phosphatidylglycerol transport via ABC system (n-C14:1, periplasm)
   ATP [cytosol] + H2O [cytosol] + Phosphatidylglycerol (ditetradec-7-enoyl, n-C14:1) [cytosol] => ADP [cytosol] + H+ [cytosol] + Phosphate [cytosol] + Phosphatidylglycerol (ditetradec-7-enoyl, n-C14:1) [periplasm]
   Genes: WP_029295614.1 or WP_029298063.1

80. Phosphatidylglycerol transport via ABC system (n-C16:0, periplasm)
   ATP [cytosol] + H2O [cytosol] + Phosphatidylglycerol (dihexadecanoyl, n-C16:0) [cytosol] => ADP [cytosol] + H+ [cytosol] + Phosphate [cytosol] + Phosphatidylglycerol (dihexadecanoyl, n-C16:0) [periplasm]
   Genes: WP_029295614.1 or WP_029298063.1

81. Phosphatidylglycerophosphate transport via ABC system (n-C16:1, periplasm)
   ATP [cytosol] + H2O [cytosol] + Phosphatidylglycerophosphate (dihexadec-9-enoyl, n-C16:1) [cytosol] => ADP [cytosol] + H+ [cytosol] + Phosphate [cytosol] + Phosphatidylglycerophosphate (dihexadec-9-enoyl, n-C16:1) [periplasm]
   Genes: WP_029295614.1 or WP_029298063.1

82. Phosphatidylglycerophosphate transport via ABC system (n-C18:1, periplasm)
   ATP [cytosol] + H2O [cytosol] + Phosphatidylglycerophosphate (dioctadec-11-enoyl, n-C18:1) [cytosol] => ADP [cytosol] + H+ [cytosol] + Phosphate [cytosol] + Phosphatidylglycerophosphate (dioctadec-11-enoyl, n-C18:1) [periplasm]
   Genes: WP_029295614.1 or WP_029298063.1

83. Protoheme transport via ABC system (periplasm), EC 3.6.3.41
   ATP [cytosol] + H2O [cytosol] + Protoheme [cytosol] => ADP [cytosol] + H+ [cytosol] + Phosphate [cytosol] + Protoheme [periplasm]

84. Inorganic diphosphatase (one proton translocation) (periplasm), EC 3.6.1.1
   H2O [cytosol] + Diphosphate [cytosol] => 2 Phosphate [cytosol] + H+ [periplasm]
   Genes: WP_029293381.1

85. H+/Propionate symporter (periplasm)
   H+ [periplasm] + Propionate (n-C3:0) [periplasm] => H+ [cytosol] + Propionate (n-C3:0) [cytosol]

86. L-Prolinylglycine (Pro-Gly) transport via ABC system (periplasm)
   ATP [cytosol] + H2O [cytosol] + L-Prolinylglycine [periplasm] => ADP [cytosol] + H+ [cytosol] + Phosphate [cytosol] + L-Prolinylglycine [cytosol]

87. D-ribose transport via ABC system (periplasm), EC 3.6.3.17
   ATP [cytosol] + H2O [cytosol] + D-Ribose [periplasm] => ADP [cytosol] + H+ [cytosol] + Phosphate [cytosol] + D-Ribose [cytosol]
   Genes: WP_029293162.1

88. L-rhamnose transport via proton symport (periplasm)
   H+ [periplasm] + L-Rhamnose [periplasm] => H+ [cytosol] + L-Rhamnose [cytosol]
   Genes: WP_029293792.1

89. Salmochelin S4 transport via ABC system periplasm
   ATP [cytosol] + H2O [cytosol] + Salmochelin-S4 [cytosol] => ADP [cytosol] + H+ [cytosol] + Phosphate [cytosol] + Salmochelin-S4 [periplasm]
   Genes: WP_029295800.1

90. D Tartrate facilitated transport periplasm
   D-tartrate [periplasm] <=> D-tartrate [cytosol]

91. Taurine transport via ABC system (periplasm), EC 3.6.3.36
   ATP [cytosol] + H2O [cytosol] + Taurine [periplasm] => ADP [cytosol] + H+ [cytosol] + Phosphate [cytosol] + Taurine [cytosol]

92. Thymidine transport in via proton symport (periplasm)
   H+ [periplasm] + Thymidine [periplasm] <=> H+ [cytosol] + Thymidine [cytosol]
   Genes: WP_029293467.1

93. UHBZ1t LPAREN pp RPAREN
   H+ [periplasm] + 4-Hydroxybenzoate [periplasm] <=> 4-Hydroxybenzoate [cytosol] + H+ [cytosol]

94. Uridine transport in via proton symport (periplasm)
   H+ [periplasm] + Uridine [periplasm] <=> H+ [cytosol] + Uridine [cytosol]
   Genes: WP_029293467.1

95. L-valine reversible transport via proton symport (periplasm)
   H+ [periplasm] + L-Valine [periplasm] <=> H+ [cytosol] + L-Valine [cytosol]

96. Xanthosine transport via proton symport (periplasm)
   H+ [periplasm] + Xanthosine [periplasm] <=> H+ [cytosol] + Xanthosine [cytosol]
   Genes: WP_029293467.1

97. Arsenate reversible transport via symport (periplasm)
   H+ [periplasm] + Arsenate [periplasm] <=> Arsenate [cytosol] + H+ [cytosol]
   Genes: WP_029296766.1

98. Arsenate transporter via sodium antiport (periplasm)
   Arsenate [cytosol] + Sodium [periplasm] => Sodium [cytosol] + Arsenate [periplasm]
   Genes: WP_002981111.1

99. Indole transport via proton symport, irreversible (periplasm)
   H+ [cytosol] + Indole [cytosol] => H+ [periplasm] + Indole [periplasm]
   Genes: WP_029293233.1 or WP_029294047.1 or WP_029295891.1 or (WP_029295890.1 and WP_029295891.1) or (WP_029295890.1 and WP_034689899.1) or (WP_029293544.1 and WP_029295890.1 and WP_029295891.1)

100. Indole transport via proton symport, reversible (periplasm)
   H+ [periplasm] + Indole [periplasm] <=> H+ [cytosol] + Indole [cytosol]

101. Melibiose transport in via symport (periplasm)
   H+ [periplasm] + Melibiose [periplasm] => H+ [cytosol] + Melibiose [cytosol]

102. Melibiose transport in via antiport (periplasm)
   Melibiose [cytosol] + H+ [periplasm] => H+ [cytosol] + Melibiose [periplasm]
   Genes: WP_051686397.1

103. Ammonium transport out via K+ antiport (periplasm)
   Potassium [cytosol] + Ammonium [periplasm] => Ammonium [cytosol] + Potassium [periplasm]
   Genes: WP_029294371.1

104. Nickel transport out via antiport (periplasm)
   Nickel [cytosol] + H+ [periplasm] + Potassium [periplasm] => H+ [cytosol] + Potassium [cytosol] + Nickel [periplasm]

105. Succinate transport via proton symport (2 H) (periplasm)
   2 H+ [periplasm] + Succinate [periplasm] => 2 H+ [cytosol] + Succinate [cytosol]
   Genes: WP_029294133.1

106. Succinate transport out via proton antiport (periplasm)
   Succinate [cytosol] + H+ [periplasm] => H+ [cytosol] + Succinate [periplasm]

Genes: WP_029294133.1, WP_029293467.1, WP_029295608.1, WP_002981111.1, WP_029296766.1, WP_029294823.1, WP_029295937.1, WP_029293085.1, WP_051686397.1, WP_029293628.1, WP_029298000.1, WP_029292499.1, WP_029294581.1, WP_029293233.1, WP_029294047.1, WP_029295891.1, WP_029295890.1, WP_034689899.1, WP_029293544.1, WP_029292527.1, WP_029295614.1, WP_029298063.1, WP_029298486.1, WP_029298490.1, WP_029293792.1, WP_029296970.1, WP_029296972.1, WP_029296969.1, WP_029294371.1, WP_029293959.1, WP_029292755.1, WP_029293381.1, WP_029293162.1, WP_029295800.1